One subsystem of Bipolaris sorokiniana Step 82 post secure gene annotations (JorgeAEP/JorgeEspejel_MasterThesis), a genome-scale metabolic model of Bipolaris sorokiniana: 56 reactions and 57 genes.

- 3 S-Adenosyl-L-methionine <=> 3 5'-Methylthioadenosine + Nicotianamine in the cytosol. S-adenosyl-L-methionine:S-adenosyl-L-methionine 3-amino-3-carboxypropyltransferase (EC 2.5.1.43), encoded by COCSADRAFT_106647. Included by getKEGGModelForOrganism (using HMMs)
- S-Adenosyl-L-methionine <=> 5'-Methylthioadenosine + 1-Aminocyclopropane-1-carboxylate in the cytosol. S-adenosyl-L-methionine methylthioadenosine-lyase (1-aminocyclopropane-1-carboxylate-forming) (EC 4.4.1.14), encoded by COCSADRAFT_176606 or COCSADRAFT_198911 or COCSADRAFT_270409. Included by getKEGGModelForOrganism (using HMMs)
- Orthophosphate + 5'-Methylthioadenosine <=> Adenine + S-Methyl-5-thio-D-ribose 1-phosphate in the cytosol. S-methyl-5'-thioadenosine:phosphate S-methyl-5-thio-alpha-D-ribosyl-transferase (EC 2.4.2.28), encoded by COCSADRAFT_90070. Included by getKEGGModelForOrganism (using HMMs)
- ATP + 5-Methylthio-D-ribose <=> ADP + S-Methyl-5-thio-D-ribose 1-phosphate in the cytosol. ATP:S5-methyl-5-thio-D-ribose 1-phosphotransferase (EC 2.7.1.100), encoded by COCSADRAFT_38815. Included by getKEGGModelForOrganism (using HMMs)
- S-Methyl-5-thio-D-ribose 1-phosphate <=> S-Methyl-5-thio-D-ribulose 1-phosphate in the cytosol. 5-methylthio-5-deoxy-D-ribose-1-phosphate ketol-isomerase (EC 5.3.1.23), encoded by COCSADRAFT_38815. Included by getKEGGModelForOrganism (using HMMs)
- S-Methyl-5-thio-D-ribulose 1-phosphate <=> H2O + 2,3-Diketo-5-methylthiopentyl-1-phosphate in the cytosol. S-methyl-5-thio-D-ribulose-1-phosphate hydro-lyase (EC 4.2.1.109), encoded by COCSADRAFT_38056. Included by getKEGGModelForOrganism (using HMMs)
- H2O + 2,3-Diketo-5-methylthiopentyl-1-phosphate <=> Orthophosphate + 1,2-Dihydroxy-5-(methylthio)pent-1-en-3-one in the cytosol. 5-(methylthio)-2,3-dioxopentyl-phosphate phosphohydrolase (isomerizing) (EC 3.1.3.77), encoded by COCSADRAFT_38056 or COCSADRAFT_100271. Included by getKEGGModelForOrganism (using HMMs)
- Oxygen + 1,2-Dihydroxy-5-(methylthio)pent-1-en-3-one <=> Formate + CO + 3-(Methylthio)propanoate in the cytosol. 1,2-dihydroxy-5-(methylthio)pent-1-en-3-one:oxygen oxidoreductase (formate- and CO-forming) (EC 1.13.11.53), encoded by COCSADRAFT_292464. Included by getKEGGModelForOrganism (using HMMs)
- Oxygen + 1,2-Dihydroxy-5-(methylthio)pent-1-en-3-one <=> Formate + 4-Methylthio-2-oxobutanoic acid in the cytosol. 1,2-dihydroxy-5-(methylthio)pent-1-en-3-one:oxygen oxidoreductase (formate-forming) (EC 1.13.11.54), encoded by COCSADRAFT_292464. Included by getKEGGModelForOrganism (using HMMs)
- H2O + Oxygen + L-Methionine <=> Ammonia + Hydrogen peroxide + 4-Methylthio-2-oxobutanoic acid in the cytosol. L-methionine:oxygen oxidoreductase (deaminating) (EC 1.4.3.2), encoded by COCSADRAFT_94107 or COCSADRAFT_36991. Included by getKEGGModelForOrganism (using HMMs)
- L-Glutamate + 4-Methylthio-2-oxobutanoic acid <=> 2-Oxoglutarate + L-Methionine in the cytosol. 2-keto-4-methylthiobutyrate transamination (EC 2.6.1.5, 2.6.1.57), encoded by COCSADRAFT_35583. Included by getKEGGModelForOrganism (using HMMs)
- 2-Oxoglutarate + L-Cysteine <=> Glutamate + Mercaptopyruvate in the cytosol. L-cysteine:2-oxoglutarate aminotransferase (EC 2.6.1.1), encoded by COCSADRAFT_32068 or COCSADRAFT_140624. Included by getKEGGModelForOrganism (using HMMs)
- NAD+ + 3-Mercaptolactate <=> NADH + H+ + Mercaptopyruvate in the cytosol. 3-mercaptolactate:NAD+ oxidoreductase (EC 1.1.1.27), encoded by COCSADRAFT_30982 or COCSADRAFT_173504. Included by getKEGGModelForOrganism (using HMMs)
- Thioredoxin + Mercaptopyruvate <=> Pyruvate + Hydrogen sulfide + Thioredoxin disulfide in the cytosol. 3-mercaptopyruvate:sulfide sulfurtransferase (EC 2.8.1.2), encoded by COCSADRAFT_35677. Included by getKEGGModelForOrganism (using HMMs)
- H2O + L-Cysteine <=> Ammonia + Pyruvate + Hydrogen sulfide in the cytosol. L-cysteine hydrogen-sulfide-lyase (deaminating; pyruvate-forming) (EC 4.4.1.1, 4.4.1.13, 4.4.1.28), encoded by COCSADRAFT_357023 or COCSADRAFT_33846 or COCSADRAFT_87624 or COCSADRAFT_146021 or COCSADRAFT_39937. Included by getKEGGModelForOrganism (using HMMs)
- H2O + L-Cystathionine <=> Ammonia + Pyruvate + L-Homocysteine in the cytosol. L-cystathionine L-homocysteine-lyase (deaminating; pyruvate-forming) (EC 4.4.1.13), encoded by COCSADRAFT_357023 or COCSADRAFT_87624. Included by getKEGGModelForOrganism (using HMMs)
- H2O + L-Cystine <=> Ammonia + Pyruvate + Thiocysteine in the cytosol. L-cystine thiocysteine-lyase (deaminating; pyruvate-forming) (EC 4.4.1.1, 4.4.1.13, 4.4.1.35), encoded by COCSADRAFT_357023 or COCSADRAFT_33846 or COCSADRAFT_87624. Included by getKEGGModelForOrganism (using HMMs)
- L-Alanine + 2-Oxobutanoate <=> Pyruvate + (S)-2-Aminobutanoate in the cytosol. L-alanine:2-oxobutanoate aminotransferase (EC 2.6.1.44), encoded by COCSADRAFT_195071 or COCSADRAFT_88200 or COCSADRAFT_32860 or COCSADRAFT_296419. Included by getKEGGModelForOrganism (using HMMs)
- 2-Oxoglutarate + (S)-2-Aminobutanoate <=> L-Glutamate + 2-Oxobutanoate in the cytosol. 2-aminobutanoate:2-oxoglutarate aminotransferase (EC 2.6.1.42), encoded by COCSADRAFT_122992 or COCSADRAFT_247825. Included by getKEGGModelForOrganism (using HMMs)
- 2-Oxoglutarate + L-Cysteate <=> L-Glutamate + 3-Sulfopyruvate in the cytosol. L-cysteate:2-oxoglutarate aminotransferase (EC 2.6.1.1), encoded by COCSADRAFT_32068 or COCSADRAFT_140624. Included by getKEGGModelForOrganism (using HMMs)
- 2-Oxoglutarate + 3-Sulfino-L-alanine <=> L-Glutamate + 3-Sulfinylpyruvate in the cytosol. 3-sulfino-L-alanine:2-oxoglutarate aminotransferase (EC 2.6.1.1), encoded by COCSADRAFT_32068 or COCSADRAFT_140624. Included by getKEGGModelForOrganism (using HMMs)
- 2-Oxoglutarate + O-Phospho-L-serine <=> L-Glutamate + 3-Phosphonooxypyruvate in the cytosol. 3-phosphoserine:2-oxoglutarate aminotransferase (EC 2.6.1.52), encoded by COCSADRAFT_257183. Included by getKEGGModelForOrganism (using HMMs)
- ATP + L-Glutamate + (S)-2-Aminobutanoate <=> ADP + Orthophosphate + gamma-L-Glutamyl-L-2-aminobutyrate in the cytosol. L-glutamate:2-aminobutanoate gamma-ligase (ADP-forming) (EC 6.3.2.2), encoded by COCSADRAFT_348445 or COCSADRAFT_194314. Included by getKEGGModelForOrganism (using HMMs)
- ATP + Glycine + gamma-L-Glutamyl-L-2-aminobutyrate <=> ADP + Orthophosphate + Ophthalmate in the cytosol. gamma-L-glutamyl-L-2-aminobutyrate:glycine ligase (ADP-forming) (EC 6.3.2.3), encoded by COCSADRAFT_34374. Included by getKEGGModelForOrganism (using HMMs)
- NAD+ + 3-Phospho-D-glycerate <=> NADH + H+ + 3-Phosphonooxypyruvate in the cytosol. 3-phospho-D-glycerate:NAD+ 2-oxidoreductase (EC 1.1.1.95), encoded by COCSADRAFT_142735. Included by getKEGGModelForOrganism (using HMMs)
- NAD+ + (2R)-3-Sulfolactate <=> NADH + H+ + 3-Sulfopyruvate in the cytosol. (2R)-3-sulfolactate:NAD+ oxidoreductase (EC 1.1.1.37, 1.1.1.337), encoded by COCSADRAFT_38228 or COCSADRAFT_34301. Included by getKEGGModelForOrganism (using HMMs)
- H2O + L-Methionine <=> Ammonia + 2-Oxobutanoate + Methanethiol in the cytosol. L-methionine methanethiol-lyase (deaminating;2-oxobutanoate-forming) (EC 4.4.1.11), encoded by COCSADRAFT_33846 or COCSADRAFT_348605 or COCSADRAFT_87624. Included by getKEGGModelForOrganism (using HMMs)
- H2O + O-Succinyl-L-homoserine <=> Ammonia + Succinate + 2-Oxobutanoate in the cytosol. O-succinyl-L-homoserine succinate-lyase (deaminating; 2-oxobutanoate-forming) (EC 2.5.1.48), encoded by COCSADRAFT_33618. Included by getKEGGModelForOrganism (using HMMs)
- Hydrogen sulfide + O-Succinyl-L-homoserine <=> Succinate + L-Homocysteine in the cytosol. O4-succinyl-L-homoserine:hydrogen sulfide S-(3-amino-3-carboxypropyl)transferase; (EC 2.5.1.48, 2.5.1.-), encoded by COCSADRAFT_33618. Included by getKEGGModelForOrganism (using HMMs)
- L-Cysteine + O-Succinyl-L-homoserine <=> Succinate + L-Cystathionine in the cytosol. O-succinyl-L-homoserine succinate-lyase (adding cysteine) (EC 2.5.1.48), encoded by COCSADRAFT_33618. Included by getKEGGModelForOrganism (using HMMs)
- H2O + L-Cystathionine <=> Ammonia + L-Cysteine + 2-Oxobutanoate in the cytosol. L-cystathionine cysteine-lyase (deaminating; 2-oxobutanoate-forming) (EC 4.4.1.1), encoded by COCSADRAFT_33846. Included by getKEGGModelForOrganism (using HMMs)
- Oxygen + L-Cysteine <=> 3-Sulfino-L-alanine in the cytosol. L-cysteine:oxygen oxidoreductase (EC 1.13.11.20), encoded by COCSADRAFT_41333. Included by getKEGGModelForOrganism (using HMMs)
- Hydrogen sulfide + O-Acetyl-L-serine <=> Acetate + L-Cysteine in the cytosol. O3-acetyl-L-serine:hydrogen-sulfide 2-amino-2-carboxyethyltransferase; (EC 2.5.1.47, 2.5.1.65), encoded by COCSADRAFT_82256 or COCSADRAFT_82716 or COCSADRAFT_41275. Included by getKEGGModelForOrganism (using HMMs)
- H+ + Thiosulfate + Thioredoxin + O-Acetyl-L-homoserine <=> Acetate + Sulfite + L-Homocysteine + Thioredoxin disulfide in the cytosol. O-acetyl-L-homoserine acetate-lyase (L-homocysteine forming), encoded by COCSADRAFT_33618. Included by getKEGGModelForOrganism (using HMMs)
- L-Cysteine + O-Acetyl-L-homoserine <=> Acetate + L-Cystathionine in the cytosol. O-acetyl-L-homoserine succinate-lyase (adding cysteine) (EC 2.5.1.48), encoded by COCSADRAFT_33618. Included by getKEGGModelForOrganism (using HMMs)
- L-Serine + L-Homocysteine <=> H2O + L-Cystathionine in the cytosol. L-serine hydro-lyase (adding homocysteine; L-cystathionine-forming) (EC 4.2.1.22), encoded by COCSADRAFT_38012. Included by getKEGGModelForOrganism (using HMMs)
- L-Cysteine + O-Phospho-L-homoserine <=> Orthophosphate + L-Cystathionine in the cytosol. O-phospho-L-homoserine:L-cysteine S-(3-amino-3-carboxypropyl)transferase (EC 2.5.1.160), encoded by COCSADRAFT_33846 or COCSADRAFT_87624. Included by getKEGGModelForOrganism (using HMMs)
- H2O + S-Adenosyl-L-homocysteine <=> L-Homocysteine + Adenosine in the cytosol. S-adenosyl-L-homocysteine hydrolase (EC 3.13.2.1), encoded by COCSADRAFT_39427. Included by getKEGGModelForOrganism (using HMMs)
- L-Homocysteine + 5-Methyltetrahydropteroyltri-L-glutamate <=> L-Methionine + Tetrahydropteroyltri-L-glutamate in the cytosol. 5-methyltetrahydropteroyltri-L-glutamate:L-homocysteine S-methyltransferase (EC 2.1.1.14), encoded by COCSADRAFT_121581. Included by getKEGGModelForOrganism (using HMMs)
- Orthophosphate + Diphosphate + S-Adenosyl-L-methionine <=> H2O + ATP + L-Methionine in the cytosol. ATP:L-methionine S-adenosyltransferase (EC 2.5.1.6), encoded by COCSADRAFT_118440. Included by getKEGGModelForOrganism (using HMMs)
- H2O + L-Methionine + Thioredoxin disulfide <=> Thioredoxin + L-Methionine S-oxide in the cytosol. L-methionine:oxidized-thioredoxin S-oxidoreductase (EC 1.8.4.13, 1.8.4.14), encoded by COCSADRAFT_40132. Included by getKEGGModelForOrganism (using HMMs)
- L-Homocysteine + S-Methyl-L-methionine <=> 2 L-Methionine in the cytosol. S-methyl-L-methionine:L-homocysteine S-methyltransferase (EC 2.1.1.10), encoded by COCSADRAFT_276080. Included by getKEGGModelForOrganism (using HMMs)
- L-Glutamine + 4-Methylthio-2-oxobutanoic acid <=> L-Methionine + 2-Oxoglutaramate in the cytosol. L-glutamine:4-(methylsulfanyl)-2-oxobutanoate aminotransferase (EC 2.6.1.117), encoded by COCSADRAFT_357023. Included by getKEGGModelForOrganism (using HMMs)
- Hydrogen sulfide + O-Phospho-L-serine <=> Orthophosphate + L-Cysteine in the cytosol. O-phospho-L-serine:hydrogen-sulfide 2-amino-2-carboxyethyltransferase (EC 2.5.1.47, 2.5.1.65), encoded by COCSADRAFT_82256 or COCSADRAFT_82716. Included by getKEGGModelForOrganism (using HMMs)
- Putrescine + S-Adenosylmethioninamine <=> 5'-Methylthioadenosine + Spermidine + H+ in the cytosol. S-adenosylmethioninamine:putrescine 3-aminopropyltransferase (EC 2.5.1.16), encoded by COCSADRAFT_188437 or COCSADRAFT_102852. Included by getKEGGModelForOrganism (using HMMs)
- Spermidine + S-Adenosylmethioninamine <=> 5'-Methylthioadenosine + Spermine + H+ in the cytosol. S-adenosylmethioninamine:spermidine 3-aminopropyltransferase (EC 2.5.1.22), encoded by COCSADRAFT_102852. Included by getKEGGModelForOrganism (using HMMs)
- Oxygen + Ascorbate + 1-Aminocyclopropane-1-carboxylate <=> 2 H2O + CO2 + Cyanide ion + Dehydroascorbate + Ethylene + H+ in the cytosol. 1-aminocyclopropane-1-carboxylate oxygenase (ethylene-forming) (EC 1.14.17.4), encoded by COCSADRAFT_269231. Included by getKEGGModelForOrganism (using HMMs)
- S-Adenosyl-L-methionine + H+ <=> CO2 + S-Adenosylmethioninamine in the cytosol. S-adenosyl-L-methionine carboxy-lyase [S-adenosyl 3-(methylsulfanyl)propylamine-forming] (EC 4.1.1.50), encoded by COCSADRAFT_285502. Included by getKEGGModelForOrganism (using HMMs)
- ATP + L-Aspartate <=> ADP + 4-Phospho-L-aspartate in the cytosol. ATP:L-aspartate 4-phosphotransferase (EC 2.7.2.4), encoded by COCSADRAFT_163369 or COCSADRAFT_34622. Included by getKEGGModelForOrganism (using HMMs)
- NADP+ + Orthophosphate + L-Aspartate 4-semialdehyde <=> NADPH + H+ + 4-Phospho-L-aspartate in the cytosol. L-aspartate-4-semialdehyde:NADP+ oxidoreductase (phosphorylating) (EC 1.2.1.11), encoded by COCSADRAFT_114419. Included by getKEGGModelForOrganism (using HMMs)
- ATP + L-Homoserine <=> ADP + O-Phospho-L-homoserine in the cytosol. ATP:L-homoserine O-phosphotransferase (EC 2.7.1.39), encoded by COCSADRAFT_32410. Included by getKEGGModelForOrganism (using HMMs)
- NAD+ + L-Homoserine <=> NADH + H+ + L-Aspartate 4-semialdehyde in the cytosol. L-homoserine:NAD+ oxidoreductase (EC 1.1.1.3), encoded by COCSADRAFT_163369. Included by getKEGGModelForOrganism (using HMMs)
- NADP+ + L-Homoserine <=> NADPH + H+ + L-Aspartate 4-semialdehyde in the cytosol. L-homoserine:NADP+ oxidoreductase (EC 1.1.1.3), encoded by COCSADRAFT_163369. Included by getKEGGModelForOrganism (using HMMs)
- Acetyl-CoA + L-Homoserine <=> CoA + O-Acetyl-L-homoserine in the cytosol. acetyl-CoA:L-homoserine O-acetyltransferase (EC 2.3.1.31), encoded by COCSADRAFT_37317. Included by getKEGGModelForOrganism (using HMMs)
- Succinyl-CoA + L-Homoserine <=> CoA + O-Succinyl-L-homoserine in the cytosol. succinyl-CoA:L-homoserine O-succinyltransferase (EC 2.3.1.46), encoded by COCSADRAFT_37317. Included by getKEGGModelForOrganism (using HMMs)
- S-Adenosyl-L-methionine + DNA cytosine <=> S-Adenosyl-L-homocysteine + 5-Methylcytosine in DNA in the cytosol. S-adenosyl-L-methionine:DNA (cytosine-5-)-methyltransferase (EC 2.1.1.37), encoded by COCSADRAFT_179654. Included by getKEGGModelForOrganism (using HMMs)

Subsystem: Cysteine and methionine metabolism